FMN biosynthesis in Vibrio ouci

Class: Cofactor biosynthesis. Proteins placed by automatic annotation (unreviewed entries).

Sub-pathway: FMN from riboflavin (ATP route)
Step 1 of 1: riboflavin kinase (EC 2.7.1.26); FAD synthase (EC 2.7.7.2). Genes: ELS82_13790 (A0A4Y8WDG0)
  riboflavin + ATP = FMN + ADP + H(+) [RHEA:14357]
  FMN + ATP + H(+) = FAD + diphosphate [RHEA:17237]
